One subsystem of 9838 (GEMsforTrophicLevels), a genome-scale metabolic model of Camelus dromedarius: 66 reactions and 55 genes.

1. Unspecific Monooxygenase, EC 1.14.14.1
   2 H+ + O2 + testosterone -> 19-hydroxytestosterone + H2O  (cytosol)
   Genes: LOC105096474 or LOC105091879 or LOC105087261 or LOC105087262 or LOC105103641 or ENSCDRG00005010591 or LOC105105287 or ENSCDRG00005013510 or ENSCDRG00005013573 or ENSCDRG00005014670 or LOC105093363 or ENSCDRG00005014805 or ENSCDRG00005015188 or ENSCDRG00005018180 or ENSCDRG00005018244 or LOC105086637 or ENSCDRG00005018413 or ENSCDRG00005019322 or ENSCDRG00005021579 or ENSCDRG00005021586

2. HMR_2030, EC 1.14.14.1
   19-hydroxytestosterone + 2 H+ + O2 -> 19-oxo-testosterone + 2 H2O  (cytosol)
   Genes: LOC105096474 or LOC105091879 or LOC105087261 or LOC105087262 or LOC105103641 or ENSCDRG00005010591 or LOC105105287 or ENSCDRG00005013510 or ENSCDRG00005013573 or ENSCDRG00005014670 or LOC105093363 or ENSCDRG00005014805 or ENSCDRG00005015188 or ENSCDRG00005018180 or ENSCDRG00005018244 or LOC105086637 or ENSCDRG00005018413 or ENSCDRG00005019322 or ENSCDRG00005021579 or ENSCDRG00005021586

3. HMR_2031, EC 1.14.14.1
   19-oxo-testosterone + NADPH + O2 -> estradiol-17beta + formate + H2O + NADP+  (cytosol)
   Genes: LOC105096474 or LOC105091879 or LOC105087261 or LOC105087262 or LOC105103641 or ENSCDRG00005010591 or LOC105105287 or ENSCDRG00005013510 or ENSCDRG00005013573 or ENSCDRG00005014670 or LOC105093363 or ENSCDRG00005014805 or ENSCDRG00005015188 or ENSCDRG00005018180 or ENSCDRG00005018244 or LOC105086637 or ENSCDRG00005018413 or ENSCDRG00005019322 or ENSCDRG00005021579 or ENSCDRG00005021586

4. HMR_2042, EC 1.14.14.1
   estradiol-17beta + H+ + NADPH + O2 -> 2-hydroxyestradiol-17beta + H2O + NADP+  (cytosol)
   Genes: LOC105096474 or LOC105091879 or LOC105087261 or LOC105087262 or LOC105103641 or ENSCDRG00005010591 or LOC105105287 or ENSCDRG00005013510 or ENSCDRG00005013573 or ENSCDRG00005014670 or LOC105093363 or ENSCDRG00005014805 or ENSCDRG00005015188 or ENSCDRG00005018180 or ENSCDRG00005018244 or LOC105086637 or ENSCDRG00005018413 or ENSCDRG00005019322 or ENSCDRG00005021579 or ENSCDRG00005021586
   Evidence: PMID 9380738

5. HMR_2044, EC 2.1.1.6
   2-hydroxy-3-methoxy-17beta-estradiol + H+ + SAH <-> 2-hydroxyestradiol-17beta + SAM  (cytosol)
   Genes: LRRC51 or TOMT or COMT
   Evidence: PMID 9380738, 11559542

6. HMR_2045, EC 2.1.1.6
   2-hydroxyestradiol-17beta + SAM <-> 2-methoxyestradiol-17beta + H+ + SAH  (cytosol)
   Genes: LRRC51 or TOMT or COMT
   Evidence: PMID 11559542

7. HMR_2099, EC 1.11.1.7, 1.11.1.8, 1.11.2.2
   17beta-estradiol-2,3-semiquinone + 2 H2O <-> 2-hydroxyestradiol-17beta + H+ + H2O2  (cytosol)
   Genes: PRDX6 or TPO or EPX or LPO or MPO

8. HMR_2046, EC 1.14.13.67
   estradiol-17beta + H+ + NADPH + O2 -> 4-hydroxy-17beta-estradiol + H2O + NADP+  (cytosol)
   Genes: ENSCDRG00005010591
   Evidence: PMID 1449532, 9380738

9. HMR_2048, EC 2.1.1.6
   4-hydroxy-17beta-estradiol + SAM <-> 4-methoxy-17beta-estradiol + H+ + SAH  (cytosol)
   Genes: LRRC51 or TOMT or COMT
   Evidence: PMID 9380738, 11559542

10. Peroxidase, EC 1.11.1.7, 1.11.1.8, 1.11.2.2
   17beta-estradiol-3,4-semiquinone + 2 H2O <-> 4-hydroxy-17beta-estradiol + H2O2  (cytosol)
   Genes: PRDX6 or TPO or EPX or LPO or MPO

11. HMR_2032, EC 1.14.14.1
   4-androstene-3,17-dione + 2 H+ + O2 -> 19-hydroxyandrostenedione + H2O  (cytosol)
   Genes: LOC105096474 or LOC105091879 or LOC105087261 or LOC105087262 or LOC105103641 or ENSCDRG00005010591 or LOC105105287 or ENSCDRG00005013510 or ENSCDRG00005013573 or ENSCDRG00005014670 or LOC105093363 or ENSCDRG00005014805 or ENSCDRG00005015188 or ENSCDRG00005018180 or ENSCDRG00005018244 or LOC105086637 or ENSCDRG00005018413 or ENSCDRG00005019322 or ENSCDRG00005021579 or ENSCDRG00005021586

12. HMR_2033, EC 1.14.14.1
   19-hydroxyandrostenedione + 2 H+ + O2 -> 19-oxoandrostenedione + 2 H2O  (cytosol)
   Genes: LOC105096474 or LOC105091879 or LOC105087261 or LOC105087262 or LOC105103641 or ENSCDRG00005010591 or LOC105105287 or ENSCDRG00005013510 or ENSCDRG00005013573 or ENSCDRG00005014670 or LOC105093363 or ENSCDRG00005014805 or ENSCDRG00005015188 or ENSCDRG00005018180 or ENSCDRG00005018244 or LOC105086637 or ENSCDRG00005018413 or ENSCDRG00005019322 or ENSCDRG00005021579 or ENSCDRG00005021586

13. HMR_2034, EC 1.14.14.1
   19-oxoandrostenedione + NADPH + O2 -> estrone + formate + H2O + NADP+  (cytosol)
   Genes: LOC105096474 or LOC105091879 or LOC105087261 or LOC105087262 or LOC105103641 or ENSCDRG00005010591 or LOC105105287 or ENSCDRG00005013510 or ENSCDRG00005013573 or ENSCDRG00005014670 or LOC105093363 or ENSCDRG00005014805 or ENSCDRG00005015188 or ENSCDRG00005018180 or ENSCDRG00005018244 or LOC105086637 or ENSCDRG00005018413 or ENSCDRG00005019322 or ENSCDRG00005021579 or ENSCDRG00005021586

14. HMR_2036, EC 1.1.1.62
   estrone + H+ + NADPH -> estradiol-17beta + NADP+  (cytosol)
   Genes: HSD17B2 or ENSCDRG00005003945 or HSD17B7 or HSD17B1 or HSD17B11 or HSD17B12 or ENSCDRG00005016422 or HSD17B8
   Evidence: PMID 19027824

15. HMR_2037, EC 2.8.2.4
   estrone + PAPS -> estrone 3-sulfate + H+ + PAP  (cytosol)
   Genes: LOC105088330 or LOC135319284 or LOC105090956

16. HMR_2038, EC 3.1.6.1, 3.1.6.2
   estrone 3-sulfate + H2O -> estrone + H+ + sulfate  (cytosol)
   Genes: ENSCDRG00005018666 or ARSL or ENSCDRG00005019178

17. HMR_2049, EC 1.14.13.67
   estrone + H+ + NADPH + O2 -> 4-hydroxyestrone + H2O + NADP+  (cytosol)
   Genes: ENSCDRG00005010591
   Evidence: PMID 9380738, 1449532

18. HMR_2052, EC 2.1.1.6
   4-hydroxyestrone + SAM <-> 4-methoxyestrone + H+ + SAH  (cytosol)
   Genes: LRRC51 or TOMT or COMT
   Evidence: PMID 9380738, 11559542

19. HMR_2076, EC 1.11.1.7, 1.11.1.8, 1.11.2.2
   4-hydroxyestrone + H+ + H2O2 <-> estrone-3,4-semiquinone + 2 H2O  (cytosol)
   Genes: PRDX6 or TPO or EPX or LPO or MPO

20. HMR_2079
   estrone-3,4-semiquinone + O2 -> estrone-3,4-quinone + H+ + O2-  (cytosol)
   Evidence: PMID 9380738

21. HMR_2083, EC 2.5.1.18
   4-hydroxyestrone-2-S-glutathione <-> estrone-3,4-quinone + GSH  (cytosol)
   Genes: MGST2 or GSTZ1 or GSTM3 or LOC105085651 or ENSCDRG00005002386 or MGST3 or GSTK1 or LOC105095002 or GSTO1 or HPGDS or LOC105099546 or LOC105099535 or MGST1
   Evidence: PMID 9380738, 12119004

22. HMR_2068, EC 2.5.1.18
   2-hydroxyestrone-1-S-glutathione <-> estrone-2,3-quinone + GSH  (cytosol)
   Genes: MGST2 or GSTZ1 or GSTM3 or LOC105085651 or ENSCDRG00005002386 or MGST3 or GSTK1 or LOC105095002 or GSTO1 or HPGDS or LOC105099546 or LOC105099535 or MGST1
   Evidence: PMID 9380738, 12119004

23. HMR_2072, EC 2.5.1.18
   2-hydroxyestrone-4-S-glutathione <-> estrone-2,3-quinone + GSH  (cytosol)
   Genes: MGST2 or GSTZ1 or GSTM3 or LOC105085651 or ENSCDRG00005002386 or MGST3 or GSTK1 or LOC105095002 or GSTO1 or HPGDS or LOC105099546 or LOC105099535 or MGST1
   Evidence: PMID 9380738

24. HMR_2095, EC 2.5.1.18
   17beta-estradiol-3,4-quinone + GSH <-> 4-hydroxy-17beta-estradiol-2-S-glutathione  (cytosol)
   Genes: MGST2 or GSTZ1 or GSTM3 or LOC105085651 or ENSCDRG00005002386 or MGST3 or GSTK1 or LOC105095002 or GSTO1 or HPGDS or LOC105099546 or LOC105099535 or MGST1
   Evidence: PMID 12119004, 9380738

25. HMR_2106, EC 2.5.1.18
   17beta-estradiol-2,3-quinone + GSH <-> 2-hydroxy-17beta-estradiol-4-S-glutathione  (cytosol)
   Genes: MGST2 or GSTZ1 or GSTM3 or LOC105085651 or ENSCDRG00005002386 or MGST3 or GSTK1 or LOC105095002 or GSTO1 or HPGDS or LOC105099546 or LOC105099535 or MGST1
   Evidence: PMID 9705753

26. HMR_2110, EC 2.5.1.18
   17beta-estradiol-2,3-quinone + GSH <-> 2-hydroxy-17beta-estradiol-1-S-glutathione  (cytosol)
   Genes: MGST2 or GSTZ1 or GSTM3 or LOC105085651 or ENSCDRG00005002386 or MGST3 or GSTK1 or LOC105095002 or GSTO1 or HPGDS or LOC105099546 or LOC105099535 or MGST1
   Evidence: PMID 9380738

27. HMR_2053, EC 1.14.14.1
   estrone + H+ + NADPH + O2 -> 16alpha-hydroxyestrone + H2O + NADP+  (cytosol)
   Genes: LOC105096474 or LOC105091879 or LOC105087261 or LOC105087262 or LOC105103641 or ENSCDRG00005010591 or LOC105105287 or ENSCDRG00005013510 or ENSCDRG00005013573 or ENSCDRG00005014670 or LOC105093363 or ENSCDRG00005014805 or ENSCDRG00005015188 or ENSCDRG00005018180 or ENSCDRG00005018244 or LOC105086637 or ENSCDRG00005018413 or ENSCDRG00005019322 or ENSCDRG00005021579 or ENSCDRG00005021586
   Evidence: PMID 12038704, 10337002

28. HMR_2055, EC 1.14.13.67
   estrone + H+ + NADPH + O2 -> 2-hydroxyestrone + H2O + NADP+  (cytosol)
   Genes: ENSCDRG00005010591
   Evidence: PMID 9380738, 1449532

29. HMR_2058, EC 2.1.1.6
   2-hydroxyestrone + SAM <-> 2-methoxyestrone + H+ + SAH  (cytosol)
   Genes: LRRC51 or TOMT or COMT
   Evidence: PMID 11559542, 9380738

30. HMR_2060, EC 2.1.1.6
   2-hydroxy-3-methoxyestrone + H+ + SAH <-> 2-hydroxyestrone + SAM  (cytosol)
   Genes: LRRC51 or TOMT or COMT
   Evidence: PMID 9380738, 11559542

31. HMR_2061, EC 1.11.1.7, 1.11.1.8, 1.11.2.2
   2-hydroxyestrone + H+ + H2O2 <-> estrone-2,3-semiquinone + 2 H2O  (cytosol)
   Genes: PRDX6 or TPO or EPX or LPO or MPO

32. HMR_2064
   estrone-2,3-semiquinone + O2 -> estrone-2,3-quinone + H+ + O2-  (cytosol)
   Evidence: PMID 9380738

33. HMR_2043, EC 1.14.14.1
   estradiol-17beta + H+ + NADPH + O2 -> 2-hydroxyestradiol-17beta + H2O + NADP+  (endoplasmic reticulum)
   Genes: LOC105096474 or LOC105091879 or LOC105087261 or LOC105087262 or LOC105103641 or ENSCDRG00005010591 or LOC105105287 or ENSCDRG00005013510 or ENSCDRG00005013573 or ENSCDRG00005014670 or LOC105093363 or ENSCDRG00005014805 or ENSCDRG00005015188 or ENSCDRG00005018180 or ENSCDRG00005018244 or LOC105086637 or ENSCDRG00005018413 or ENSCDRG00005019322 or ENSCDRG00005021579 or ENSCDRG00005021586
   Evidence: PMID 9380738

34. HMR_2047, EC 1.14.13.67
   estradiol-17beta + H+ + NADPH + O2 -> 4-hydroxy-17beta-estradiol + H2O + NADP+  (endoplasmic reticulum)
   Genes: ENSCDRG00005010591
   Evidence: PMID 1449532, 9380738

35. HMR_2050, EC 1.14.13.67
   estrone + H+ + NADPH + O2 -> 4-hydroxyestrone + H2O + NADP+  (lysosome)
   Genes: ENSCDRG00005010591
   Evidence: PMID 9380738, 1449532

36. HMR_2077, EC 1.11.1.7, 1.11.1.8, 1.11.2.2
   4-hydroxyestrone + H+ + H2O2 <-> estrone-3,4-semiquinone + 2 H2O  (lysosome)
   Genes: PRDX6 or TPO or EPX or LPO or MPO

37. HMR_2051, EC 1.14.13.67
   estrone + H+ + NADPH + O2 -> 4-hydroxyestrone + H2O + NADP+  (endoplasmic reticulum)
   Genes: ENSCDRG00005010591
   Evidence: PMID 9380738, 1449532

38. HMR_2078, EC 1.11.1.7, 1.11.1.8, 1.11.2.2
   4-hydroxyestrone + H+ + H2O2 <-> estrone-3,4-semiquinone + 2 H2O  (endoplasmic reticulum)
   Genes: PRDX6 or TPO or EPX or LPO or MPO

39. HMR_2054, EC 1.14.14.1
   estrone + H+ + NADPH + O2 -> 16alpha-hydroxyestrone + H2O + NADP+  (endoplasmic reticulum)
   Genes: LOC105096474 or LOC105091879 or LOC105087261 or LOC105087262 or LOC105103641 or ENSCDRG00005010591 or LOC105105287 or ENSCDRG00005013510 or ENSCDRG00005013573 or ENSCDRG00005014670 or LOC105093363 or ENSCDRG00005014805 or ENSCDRG00005015188 or ENSCDRG00005018180 or ENSCDRG00005018244 or LOC105086637 or ENSCDRG00005018413 or ENSCDRG00005019322 or ENSCDRG00005021579 or ENSCDRG00005021586
   Evidence: PMID 12038704, 10337002

40. HMR_2056, EC 1.14.13.67
   estrone + H+ + NADPH + O2 -> 2-hydroxyestrone + H2O + NADP+  (lysosome)
   Genes: ENSCDRG00005010591
   Evidence: PMID 9380738, 1449532

41. HMR_2062, EC 1.11.1.7, 1.11.1.8, 1.11.2.2
   2-hydroxyestrone + H+ + H2O2 <-> estrone-2,3-semiquinone + 2 H2O  (lysosome)
   Genes: PRDX6 or TPO or EPX or LPO or MPO

42. HMR_2057, EC 1.14.13.67
   estrone + H+ + NADPH + O2 -> 2-hydroxyestrone + H2O + NADP+  (endoplasmic reticulum)
   Genes: ENSCDRG00005010591
   Evidence: PMID 9380738, 1449532

43. HMR_2059, EC 2.1.1.6
   2-hydroxyestrone + SAM <-> 2-methoxyestrone + H+ + SAH  (endoplasmic reticulum)
   Genes: LRRC51 or TOMT or COMT
   Evidence: PMID 11559542, 9380738

44. HMR_2063, EC 1.11.1.7, 1.11.1.8, 1.11.2.2
   2-hydroxyestrone + H+ + H2O2 <-> estrone-2,3-semiquinone + 2 H2O  (endoplasmic reticulum)
   Genes: PRDX6 or TPO or EPX or LPO or MPO

45. HMR_2069, EC 2.5.1.18
   2-hydroxyestrone-1-S-glutathione <-> estrone-2,3-quinone + GSH  (mitochondria)
   Genes: MGST2 or GSTZ1 or GSTM3 or LOC105085651 or ENSCDRG00005002386 or MGST3 or GSTK1 or LOC105095002 or GSTO1 or HPGDS or LOC105099546 or LOC105099535 or MGST1
   Evidence: PMID 9380738, 12119004

46. HMR_2073, EC 2.5.1.18
   2-hydroxyestrone-4-S-glutathione <-> estrone-2,3-quinone + GSH  (mitochondria)
   Genes: MGST2 or GSTZ1 or GSTM3 or LOC105085651 or ENSCDRG00005002386 or MGST3 or GSTK1 or LOC105095002 or GSTO1 or HPGDS or LOC105099546 or LOC105099535 or MGST1
   Evidence: PMID 9380738

47. HMR_2084, EC 2.5.1.18
   4-hydroxyestrone-2-S-glutathione <-> estrone-3,4-quinone + GSH  (mitochondria)
   Genes: MGST2 or GSTZ1 or GSTM3 or LOC105085651 or ENSCDRG00005002386 or MGST3 or GSTK1 or LOC105095002 or GSTO1 or HPGDS or LOC105099546 or LOC105099535 or MGST1
   Evidence: PMID 9380738, 12119004

48. HMR_2096, EC 2.5.1.18
   17beta-estradiol-3,4-quinone + GSH <-> 4-hydroxy-17beta-estradiol-2-S-glutathione  (mitochondria)
   Genes: MGST2 or GSTZ1 or GSTM3 or LOC105085651 or ENSCDRG00005002386 or MGST3 or GSTK1 or LOC105095002 or GSTO1 or HPGDS or LOC105099546 or LOC105099535 or MGST1
   Evidence: PMID 12119004, 9380738

49. HMR_2107, EC 2.5.1.18
   17beta-estradiol-2,3-quinone + GSH <-> 2-hydroxy-17beta-estradiol-4-S-glutathione  (mitochondria)
   Genes: MGST2 or GSTZ1 or GSTM3 or LOC105085651 or ENSCDRG00005002386 or MGST3 or GSTK1 or LOC105095002 or GSTO1 or HPGDS or LOC105099546 or LOC105099535 or MGST1
   Evidence: PMID 9705753

50. HMR_2111, EC 2.5.1.18
   17beta-estradiol-2,3-quinone + GSH <-> 2-hydroxy-17beta-estradiol-1-S-glutathione  (mitochondria)
   Genes: MGST2 or GSTZ1 or GSTM3 or LOC105085651 or ENSCDRG00005002386 or MGST3 or GSTK1 or LOC105095002 or GSTO1 or HPGDS or LOC105099546 or LOC105099535 or MGST1
   Evidence: PMID 9380738

51. HMR_2070, EC 2.5.1.18
   2-hydroxyestrone-1-S-glutathione <-> estrone-2,3-quinone + GSH  (endoplasmic reticulum)
   Genes: MGST2 or GSTZ1 or GSTM3 or LOC105085651 or ENSCDRG00005002386 or MGST3 or GSTK1 or LOC105095002 or GSTO1 or HPGDS or LOC105099546 or LOC105099535 or MGST1
   Evidence: PMID 9380738, 12119004

52. HMR_2074, EC 2.5.1.18
   2-hydroxyestrone-4-S-glutathione <-> estrone-2,3-quinone + GSH  (endoplasmic reticulum)
   Genes: MGST2 or GSTZ1 or GSTM3 or LOC105085651 or ENSCDRG00005002386 or MGST3 or GSTK1 or LOC105095002 or GSTO1 or HPGDS or LOC105099546 or LOC105099535 or MGST1
   Evidence: PMID 9380738

53. HMR_2085, EC 2.5.1.18
   4-hydroxyestrone-2-S-glutathione <-> estrone-3,4-quinone + GSH  (endoplasmic reticulum)
   Genes: MGST2 or GSTZ1 or GSTM3 or LOC105085651 or ENSCDRG00005002386 or MGST3 or GSTK1 or LOC105095002 or GSTO1 or HPGDS or LOC105099546 or LOC105099535 or MGST1
   Evidence: PMID 9380738, 12119004

54. HMR_2097, EC 2.5.1.18
   17beta-estradiol-3,4-quinone + GSH <-> 4-hydroxy-17beta-estradiol-2-S-glutathione  (endoplasmic reticulum)
   Genes: MGST2 or GSTZ1 or GSTM3 or LOC105085651 or ENSCDRG00005002386 or MGST3 or GSTK1 or LOC105095002 or GSTO1 or HPGDS or LOC105099546 or LOC105099535 or MGST1
   Evidence: PMID 12119004, 9380738

55. HMR_2108, EC 2.5.1.18
   17beta-estradiol-2,3-quinone + GSH <-> 2-hydroxy-17beta-estradiol-4-S-glutathione  (endoplasmic reticulum)
   Genes: MGST2 or GSTZ1 or GSTM3 or LOC105085651 or ENSCDRG00005002386 or MGST3 or GSTK1 or LOC105095002 or GSTO1 or HPGDS or LOC105099546 or LOC105099535 or MGST1
   Evidence: PMID 9705753

56. HMR_2112, EC 2.5.1.18
   17beta-estradiol-2,3-quinone + GSH <-> 2-hydroxy-17beta-estradiol-1-S-glutathione  (endoplasmic reticulum)
   Genes: MGST2 or GSTZ1 or GSTM3 or LOC105085651 or ENSCDRG00005002386 or MGST3 or GSTK1 or LOC105095002 or GSTO1 or HPGDS or LOC105099546 or LOC105099535 or MGST1
   Evidence: PMID 9380738

57. HMR_2071, EC 2.5.1.18
   2-hydroxyestrone-1-S-glutathione <-> estrone-2,3-quinone + GSH  (peroxisome)
   Genes: MGST2 or GSTZ1 or GSTM3 or LOC105085651 or ENSCDRG00005002386 or MGST3 or GSTK1 or LOC105095002 or GSTO1 or HPGDS or LOC105099546 or LOC105099535 or MGST1
   Evidence: PMID 9380738, 12119004

58. HMR_2075, EC 2.5.1.18
   2-hydroxyestrone-4-S-glutathione <-> estrone-2,3-quinone + GSH  (peroxisome)
   Genes: MGST2 or GSTZ1 or GSTM3 or LOC105085651 or ENSCDRG00005002386 or MGST3 or GSTK1 or LOC105095002 or GSTO1 or HPGDS or LOC105099546 or LOC105099535 or MGST1
   Evidence: PMID 9380738

59. HMR_2086, EC 2.5.1.18
   4-hydroxyestrone-2-S-glutathione <-> estrone-3,4-quinone + GSH  (peroxisome)
   Genes: MGST2 or GSTZ1 or GSTM3 or LOC105085651 or ENSCDRG00005002386 or MGST3 or GSTK1 or LOC105095002 or GSTO1 or HPGDS or LOC105099546 or LOC105099535 or MGST1
   Evidence: PMID 9380738, 12119004

60. HMR_2098, EC 2.5.1.18
   17beta-estradiol-3,4-quinone + GSH <-> 4-hydroxy-17beta-estradiol-2-S-glutathione  (peroxisome)
   Genes: MGST2 or GSTZ1 or GSTM3 or LOC105085651 or ENSCDRG00005002386 or MGST3 or GSTK1 or LOC105095002 or GSTO1 or HPGDS or LOC105099546 or LOC105099535 or MGST1
   Evidence: PMID 12119004, 9380738

61. HMR_2109, EC 2.5.1.18
   17beta-estradiol-2,3-quinone + GSH <-> 2-hydroxy-17beta-estradiol-4-S-glutathione  (peroxisome)
   Genes: MGST2 or GSTZ1 or GSTM3 or LOC105085651 or ENSCDRG00005002386 or MGST3 or GSTK1 or LOC105095002 or GSTO1 or HPGDS or LOC105099546 or LOC105099535 or MGST1
   Evidence: PMID 9705753

62. HMR_2113, EC 2.5.1.18
   17beta-estradiol-2,3-quinone + GSH <-> 2-hydroxy-17beta-estradiol-1-S-glutathione  (peroxisome)
   Genes: MGST2 or GSTZ1 or GSTM3 or LOC105085651 or ENSCDRG00005002386 or MGST3 or GSTK1 or LOC105095002 or GSTO1 or HPGDS or LOC105099546 or LOC105099535 or MGST1
   Evidence: PMID 9380738

63. Peroxidase, EC 1.11.1.7, 1.11.1.8, 1.11.2.2
   17beta-estradiol-3,4-semiquinone + 2 H2O <-> 4-hydroxy-17beta-estradiol + H2O2  (lysosome)
   Genes: PRDX6 or TPO or EPX or LPO or MPO

64. HMR_2091
   17beta-estradiol-3,4-semiquinone + O2 -> 17beta-estradiol-3,4-quinone + O2-  (cytosol)
   Evidence: PMID 9380738

65. HMR_2100, EC 1.11.1.7, 1.11.1.8, 1.11.2.2
   17beta-estradiol-2,3-semiquinone + 2 H2O <-> 2-hydroxyestradiol-17beta + H+ + H2O2  (lysosome)
   Genes: PRDX6 or TPO or EPX or LPO or MPO

66. HMR_2102
   17beta-estradiol-2,3-semiquinone + O2 -> 17beta-estradiol-2,3-quinone + H+ + O2-  (cytosol)
   Evidence: PMID 9380738

Subsystem: Estrogen metabolism